Dimethylallyl diphosphate biosynthesis in Trinickia symbiotica

Class: Isoprenoid biosynthesis. Proteins placed by automatic annotation (unreviewed entries).

Sub-pathway: dimethylallyl diphosphate from (2E)-4-hydroxy-3-methylbutenyl diphosphate
Step 1 of 1: 4-hydroxy-3-methylbut-2-enyl diphosphate reductase (EC 1.17.7.4). Genes: ispH (C0Z20_20240, A0A2N7X0G6), ispH (C0Z20_15245, A0A2N7X353)
  isopentenyl diphosphate + 2 oxidized [2Fe-2S]-[ferredoxin] + H2O = (2E)-4-hydroxy-3-methylbut-2-enyl diphosphate + 2 reduced [2Fe-2S]-[ferredoxin] + 2 H(+) [RHEA:24488]
  dimethylallyl diphosphate + 2 oxidized [2Fe-2S]-[ferredoxin] + H2O = (2E)-4-hydroxy-3-methylbut-2-enyl diphosphate + 2 reduced [2Fe-2S]-[ferredoxin] + 2 H(+) [RHEA:24825]
